Organism: Cyanidioschyzon merolae strain 10D. Proteins placed by automatic annotation (unreviewed entries).

Sub-pathway: N-acetyl-alpha-D-glucosamine 1-phosphate from alpha-D-glucosamine 6-phosphate (route I)
Step 1 of 2: glucosamine-phosphate N-acetyltransferase (EC 2.3.1.4). Genes: CYME_CMS020C (M1UWM8), CYME_CMN031C (M1VE60)
  D-glucosamine 6-phosphate + acetyl-CoA = N-acetyl-D-glucosamine 6-phosphate + CoA + H(+) [RHEA:10292]

Pathway: UDP-N-acetyl-alpha-D-glucosamine biosynthesis (nucleotide-sugar biosynthesis) in Cyanidioschyzon merolae strain 10D.
